Protein modification > cysteine disulfide formation > mitochondrion
Prasinoderma coloniale, MapMan bin assignment (PLAZA 5.0)

Identifier: 18.12.3
Parent bin: Protein modification > cysteine disulfide formation
Child terms with annotated genes: Protein modification > cysteine disulfide formation > mitochondrion > sulfhydryl oxidase (ERV1) (1)

Protein modification > cysteine disulfide formation > mitochondrion > sulfhydryl oxidase (ERV1) (1):
PRCOL_00001319
